Tetrahydrofolate interconversion in Operophtera brumata

Class: One-carbon metabolism. Proteins placed by automatic annotation (unreviewed entries).

Other members. Genes: OBRU01_24099 (A0A0L7KN81), OBRU01_23758 (A0A0L7KNU1), OBRU01_17862 (A0A0L7KZS0), OBRU01_17863 (A0A0L7L0C0)
